A KEGG organism pathway
Organism: Oncorhynchus kisutch (coho salmon) (Eukaryotes > Animals > Fishes > other Teleostei)
Genes are placed on KEGG's reference pathway by orthology. The organism may not use every step.

## Reaction sequence 1 (genes listed for only part of it)
(1) 5-Phospho-alpha-D-ribose 1-diphosphate + L-Glutamine => 5-Phosphoribosylamine. 5-Phosphoribosylamine + Diphosphate + L-Glutamate <=> L-Glutamine + 5-Phospho-alpha-D-ribose 1-diphosphate + H2O (R01072, EC 2.4.2.14). Catalysed by amidophosphoribosyltransferase: ppat (109898039), 109902725.
(2) 5-Phosphoribosylamine => 5'-Phosphoribosylglycinamide. ATP + 5-Phosphoribosylamine + Glycine <=> ADP + Orthophosphate + 5'-Phosphoribosylglycinamide (R04144, EC 6.3.4.13). Catalysed by phosphoribosylamine--glycine ligase / phosphoribosylglycinamide formyltransferase / phosphoribosylformylglycinamidine cyclo-ligase: gart (109890454).
(3) 5'-Phosphoribosylglycinamide => 5'-Phosphoribosyl-N-formylglycinamide. 10-Formyltetrahydrofolate + 5'-Phosphoribosylglycinamide <=> Tetrahydrofolate + 5'-Phosphoribosyl-N-formylglycinamide (R04325, EC 2.1.2.2). Catalysed by phosphoribosylamine--glycine ligase / phosphoribosylglycinamide formyltransferase / phosphoribosylformylglycinamidine cyclo-ligase: gart.
(4) 5'-Phosphoribosyl-N-formylglycinamide => 2-(Formamido)-N1-(5'-phosphoribosyl)acetamidine. ATP + 5'-Phosphoribosyl-N-formylglycinamide + L-Glutamine + H2O <=> ADP + Orthophosphate + 2-(Formamido)-N1-(5'-phosphoribosyl)acetamidine + L-Glutamate (R04463, EC 6.3.5.3). Catalysed by phosphoribosylformylglycinamidine synthase: pfas (109902663).
(5) 2-(Formamido)-N1-(5'-phosphoribosyl)acetamidine => Aminoimidazole ribotide. ATP + 2-(Formamido)-N1-(5'-phosphoribosyl)acetamidine <=> ADP + Orthophosphate + Aminoimidazole ribotide (R04208, EC 6.3.3.1). Catalysed by phosphoribosylamine--glycine ligase / phosphoribosylglycinamide formyltransferase / phosphoribosylformylglycinamidine cyclo-ligase: gart.
(6) Aminoimidazole ribotide => 5-Carboxyamino-1-(5-phospho-D-ribosyl)imidazole. Reaction R07404. No gene is listed for this step.
(7) 5-Carboxyamino-1-(5-phospho-D-ribosyl)imidazole <=> 1-(5-Phospho-D-ribosyl)-5-amino-4-imidazolecarboxylate. Reaction R07405. No gene is listed for this step.
- Alternative to steps 6-7: Aminoimidazole ribotide <=> 1-(5-Phospho-D-ribosyl)-5-amino-4-imidazolecarboxylate. 1-(5-Phospho-D-ribosyl)-5-amino-4-imidazolecarboxylate <=> Aminoimidazole ribotide + CO2 (R04209, EC 4.1.1.21). Catalysed by phosphoribosylaminoimidazole carboxylase / phosphoribosylaminoimidazole-succinocarboxamide synthase: paics (109898037), 109902723.
(8) 1-(5-Phospho-D-ribosyl)-5-amino-4-imidazolecarboxylate <=> 1-(5'-Phosphoribosyl)-5-amino-4-(N-succinocarboxamide)-imidazole. ATP + 1-(5-Phospho-D-ribosyl)-5-amino-4-imidazolecarboxylate + L-Aspartate <=> ADP + Orthophosphate + 1-(5'-Phosphoribosyl)-5-amino-4-(N-succinocarboxamide)-imidazole (R04591, EC 6.3.2.6). Catalysed by phosphoribosylaminoimidazole carboxylase / phosphoribosylaminoimidazole-succinocarboxamide synthase: paics, 109902723.
(9) 1-(5'-Phosphoribosyl)-5-amino-4-(N-succinocarboxamide)-imidazole <=> 1-(5'-Phosphoribosyl)-5-amino-4-imidazolecarboxamide. 1-(5'-Phosphoribosyl)-5-amino-4-(N-succinocarboxamide)-imidazole <=> Fumarate + 1-(5'-Phosphoribosyl)-5-amino-4-imidazolecarboxamide (R04559, EC 4.3.2.2). Catalysed by adenylosuccinate lyase: adsl (109893194), 109898284.
(10) 1-(5'-Phosphoribosyl)-5-amino-4-imidazolecarboxamide => 1-(5'-Phosphoribosyl)-5-formamido-4-imidazolecarboxamide. 10-Formyltetrahydrofolate + 1-(5'-Phosphoribosyl)-5-amino-4-imidazolecarboxamide <=> Tetrahydrofolate + 1-(5'-Phosphoribosyl)-5-formamido-4-imidazolecarboxamide (R04560, EC 2.1.2.3). Catalysed by phosphoribosylaminoimidazolecarboxamide formyltransferase / IMP cyclohydrolase: 109887278, 109890493.
(11) 1-(5'-Phosphoribosyl)-5-formamido-4-imidazolecarboxamide <=> IMP. IMP + H2O <=> 1-(5'-Phosphoribosyl)-5-formamido-4-imidazolecarboxamide (R01127, EC 3.5.4.10). Catalysed by phosphoribosylaminoimidazolecarboxamide formyltransferase / IMP cyclohydrolase: 109887278, 109890493.

## Reaction sequence 2
(1) AMP => IMP. AMP + H2O <=> IMP + Ammonia (R00181, EC 3.5.4.6). Catalysed by AMP deaminase: 109867198, 109869084, 109869259, 109885828, 109887296, 109889597, 109891121, 109895001, 109895894, 109908054.
(2) IMP => Inosine. IMP + H2O <=> Inosine + Orthophosphate (R01126, EC 3.1.3.5). Catalysed by 5'-nucleotidase: nt5m (109865394), 109866363, 109867263, 109868469, 109873717, 109883907, nt5c1aa (109884289), nt5c2a (109889878), 109893768, 109894946, 109896623, 109900888, 109904522; 5'-nucleotidase: nt5e (109866639), 109893981, 109900630.
(3) From the substrate of step 1: AMP => Adenosine. AMP + H2O <=> Adenosine + Orthophosphate (R00183, EC 3.1.3.5). Catalysed by 5'-nucleotidase: nt5m, 109866363, 109867263, 109868469, 109873717, 109883907, nt5c1aa, nt5c2a, 109893768, 109894946, 109896623, 109900888, 109904522; 5'-nucleotidase: nt5e, 109893981, 109900630.
(4) Adenosine => Inosine. Adenosine + H2O <=> Inosine + Ammonia (R01560, EC 3.5.4.4). Catalysed by adenosine deaminase: 109869233, ada (109908269); purine-nucleoside/S-methyl-5'-thioadenosine phosphorylase / adenosine deaminase: lacc1 (109868915); adenosine deaminase CECR1: 109864544, 109867103, ada2b (109896681).
(5) Inosine <=> Hypoxanthine. Inosine + Orthophosphate <=> Hypoxanthine + alpha-D-Ribose 1-phosphate (R01863, EC 2.4.2.1). Catalysed by purine-nucleoside phosphorylase: 109867745, 109874780, 109882428, pnp6 (109889339), pnp4a (109894024), 109896923, pnp4b (109901962), 109906393; purine-nucleoside/S-methyl-5'-thioadenosine phosphorylase / adenosine deaminase: lacc1.
(6) Hypoxanthine => Xanthine. Hypoxanthine + NAD+ + H2O <=> Xanthine + NADH + H+ (R01768, EC 1.17.1.4). Catalysed by xanthine dehydrogenase/oxidase: xdh (109884874). Alternatively: Hypoxanthine + Oxygen + H2O <=> Xanthine + Hydrogen peroxide (R01769, EC 1.17.3.2). Catalysed by xanthine dehydrogenase/oxidase: xdh.
(7) Xanthine => Urate. Xanthine + NAD+ + H2O <=> Urate + NADH + H+ (R02103, EC 1.17.1.4). Catalysed by xanthine dehydrogenase/oxidase: xdh. Alternatively: Xanthine + H2O + Oxygen <=> Urate + Hydrogen peroxide (R02107, EC 1.17.3.2). Catalysed by xanthine dehydrogenase/oxidase: xdh.

## Reaction sequence 3
(1) Xanthine => Urate. Reaction R02103 (xdh), as in step 7 of reaction sequence 2. Alternatively: Reaction R02107 (xdh), as in step 7 of reaction sequence 2.
(2) Urate => 5-Hydroxyisourate. Urate + Oxygen + H2O <=> 5-Hydroxyisourate + Hydrogen peroxide (R02106, EC 1.7.3.3). Catalysed by urate oxidase: uox (109866672).
(3) 5-Hydroxyisourate => 5-Hydroxy-2-oxo-4-ureido-2,5-dihydro-1H-imidazole-5-carboxylate. 5-Hydroxyisourate + H2O <=> 5-Hydroxy-2-oxo-4-ureido-2,5-dihydro-1H-imidazole-5-carboxylate (R06601, EC 3.5.2.17). Catalysed by 5-hydroxyisourate hydrolase: 109895369, 109897460.
(4) 5-Hydroxy-2-oxo-4-ureido-2,5-dihydro-1H-imidazole-5-carboxylate => (S)-Allantoin. 5-Hydroxy-2-oxo-4-ureido-2,5-dihydro-1H-imidazole-5-carboxylate <=> (S)-Allantoin + CO2 (R06604, EC 4.1.1.97). Catalysed by 2-oxo-4-hydroxy-4-carboxy-5-ureidoimidazoline decarboxylase: urad (109909708).
(5) (S)-Allantoin <=> Allantoate. (S)-Allantoin + H2O <=> Allantoate (R02425, EC 3.5.2.5). Catalysed by allantoinase: zgc:103559 (109903064).
(6) Allantoate <=> Urea. Allantoate + H2O <=> (S)-Ureidoglycolate + Urea (R02422, EC 3.5.3.4). Catalysed by allantoicase: allc (109900925).

## Reaction sequence 4
(1) IMP => N6-(1,2-Dicarboxyethyl)-AMP. GTP + IMP + L-Aspartate <=> GDP + Orthophosphate + N6-(1,2-Dicarboxyethyl)-AMP (R01135, EC 6.3.4.4). Catalysed by adenylosuccinate synthase: 109866625, adss2 (109869885), 109872889, 109873943, 109875864, 109894539, 109900813, 109904002.
(2) N6-(1,2-Dicarboxyethyl)-AMP => AMP. N6-(1,2-Dicarboxyethyl)-AMP <=> Fumarate + AMP (R01083, EC 4.3.2.2). Catalysed by adenylosuccinate lyase: adsl, 109898284.
(3) AMP <=> ADP. ATP + AMP <=> 2 ADP (R00127, EC 2.7.4.3). Catalysed by adenylate kinase: 109873782, 109876022, ak8 (109884072), ak7b (109894303), 109898131, ak7a (109900500), 109902846, 109903669, 109907576, ak5 (116357825); adenylate kinase: ak6 (109878320); adenylate/nucleoside-diphosphate kinase: ak9 (109866504). Alternatively: Nucleoside triphosphate + AMP <=> NDP + ADP (R00333, EC 2.7.4.10). Catalysed by nucleoside-triphosphate--adenylate kinase: 109877842, 109892338.
(4) ADP <=> ATP. ATP + NDP <=> ADP + Nucleoside triphosphate (R00331, EC 2.7.4.6). Catalysed by nucleoside-diphosphate kinase: 109865448, 109870374, nme6 (109882132), nme7 (109888496), nme4 (109893062), nme3 (109893064), 109893270, 109898363, 109909751; adenylate/nucleoside-diphosphate kinase: ak9.

## Reaction sequence 5
(1) IMP => Xanthosine 5'-phosphate. IMP + NAD+ + H2O <=> Xanthosine 5'-phosphate + NADH + H+ (R01130, EC 1.1.1.205). Catalysed by IMP dehydrogenase: 109867667, 109869820, 109878565, 109882102, 109888667, impdh2 (109907840).
(2) Xanthosine 5'-phosphate => GMP. ATP + Xanthosine 5'-phosphate + Ammonia <=> AMP + Diphosphate + GMP (R01230, EC 6.3.5.2). Catalysed by GMP synthase (glutamine-hydrolysing): 109878825, 109905884. Alternatively: ATP + Xanthosine 5'-phosphate + L-Glutamine + H2O <=> AMP + Diphosphate + GMP + L-Glutamate (R01231, EC 6.3.5.2). Catalysed by GMP synthase (glutamine-hydrolysing): 109878825, 109905884.
(3) GMP <=> GDP. ATP + GMP <=> ADP + GDP (R00332, EC 2.7.4.8). Catalysed by guanylate kinase: 109871729, guk1a (109874608), 109888514.
(4) GDP <=> GTP. ATP + GDP <=> ADP + GTP (R00330, EC 2.7.4.6). Catalysed by nucleoside-diphosphate kinase: 109865448, 109870374, nme6, nme7, nme4, nme3, 109893270, 109898363, 109909751; adenylate/nucleoside-diphosphate kinase: ak9.

## Reaction sequence 6
(1) GMP => Guanosine. GMP + H2O <=> Guanosine + Orthophosphate (R01227, EC 3.1.3.5). Catalysed by 5'-nucleotidase: nt5m, 109866363, 109867263, 109868469, 109873717, 109883907, nt5c1aa, nt5c2a, 109893768, 109894946, 109896623, 109900888, 109904522; 5'-nucleotidase: nt5e, 109893981, 109900630.
(2) Guanosine <=> Guanine. Guanosine + Orthophosphate <=> Guanine + alpha-D-Ribose 1-phosphate (R02147, EC 2.4.2.1). Catalysed by purine-nucleoside phosphorylase: 109867745, 109874780, 109882428, pnp6, pnp4a, 109896923, pnp4b, 109906393; purine-nucleoside/S-methyl-5'-thioadenosine phosphorylase / adenosine deaminase: lacc1.
(3) Guanine => Xanthine. Guanine + H2O <=> Xanthine + Ammonia (R01676, EC 3.5.4.3). Catalysed by guanine deaminase: 109876868, 109895703.
(4) Xanthine => Urate. Reaction R02103 (xdh), as in step 7 of reaction sequence 2. Alternatively: Reaction R02107 (xdh), as in step 7 of reaction sequence 2.

## Reaction sequence 7
(1) ADP => dADP. dADP + Thioredoxin disulfide + H2O <=> Thioredoxin + ADP (R02017, EC 1.17.4.1). Catalysed by ribonucleoside-diphosphate reductase subunit M1: 109875646, 109892668; ribonucleoside-diphosphate reductase subunit M2: rrm2 (109866461), 109900601, rrm2b (109903300).
(2) dADP <=> dATP. ATP + dADP <=> ADP + dATP (R01137, EC 2.7.4.6). Catalysed by nucleoside-diphosphate kinase: 109865448, 109870374, nme6, nme7, nme4, nme3, 109893270, 109898363, 109909751; adenylate/nucleoside-diphosphate kinase: ak9.
(3) New starting compound: GDP => dGDP. dGDP + Thioredoxin disulfide + H2O <=> GDP + Thioredoxin (R02019, EC 1.17.4.1). Catalysed by ribonucleoside-diphosphate reductase subunit M1: 109875646, 109892668; ribonucleoside-diphosphate reductase subunit M2: rrm2, 109900601, rrm2b.
(4) dGDP <=> dGTP. ATP + dGDP <=> ADP + dGTP (R01857, EC 2.7.4.6). Catalysed by nucleoside-diphosphate kinase: 109865448, 109870374, nme6, nme7, nme4, nme3, 109893270, 109898363, 109909751; adenylate/nucleoside-diphosphate kinase: ak9.
(5) New starting compound: CDP => dCDP. dCDP + Thioredoxin disulfide + H2O <=> Thioredoxin + CDP (R02024, EC 1.17.4.1). Catalysed by ribonucleoside-diphosphate reductase subunit M1: 109875646, 109892668; ribonucleoside-diphosphate reductase subunit M2: rrm2, 109900601, rrm2b.
(6) dCDP => dCTP. ATP + dCDP <=> ADP + dCTP (R02326, EC 2.7.4.6). Catalysed by nucleoside-diphosphate kinase: 109865448, 109870374, nme6, nme7, nme4, nme3, 109893270, 109898363, 109909751; adenylate/nucleoside-diphosphate kinase: ak9.
(7) New starting compound: UDP => dUDP. dUDP + Thioredoxin disulfide + H2O <=> Thioredoxin + UDP (R02018, EC 1.17.4.1). Catalysed by ribonucleoside-diphosphate reductase subunit M1: 109875646, 109892668; ribonucleoside-diphosphate reductase subunit M2: rrm2, 109900601, rrm2b.
(8) dUDP => dUTP. ATP + dUDP <=> ADP + dUTP (R02331, EC 2.7.4.6). Catalysed by nucleoside-diphosphate kinase: 109865448, 109870374, nme6, nme7, nme4, nme3, 109893270, 109898363, 109909751; adenylate/nucleoside-diphosphate kinase: ak9.

## Further reactions
- D-Ribose 5-phosphate => 5-Phospho-alpha-D-ribose 1-diphosphate. ATP + D-Ribose 5-phosphate <=> AMP + 5-Phospho-alpha-D-ribose 1-diphosphate (R01049, EC 2.7.6.1). Catalysed by ribose-phosphate pyrophosphokinase: 109875660, 109883714, 109890601, prps1a (109892664), 109904958, 109906724.
- 1-(5'-Phosphoribosyl)-5-amino-4-imidazolecarboxamide <=> 5-Amino-4-imidazolecarboxyamide. 1-(5'-Phosphoribosyl)-5-amino-4-imidazolecarboxamide + Diphosphate <=> 5-Amino-4-imidazolecarboxyamide + 5-Phospho-alpha-D-ribose 1-diphosphate (R04378, EC 2.4.2.7). Catalysed by adenine phosphoribosyltransferase: 109895462.
- Hypoxanthine => IMP. IMP + Diphosphate <=> Hypoxanthine + 5-Phospho-alpha-D-ribose 1-diphosphate (R01132, EC 2.4.2.8). Catalysed by hypoxanthine phosphoribosyltransferase: 109867433, 109889460, hprt1 (109904973).
- Adenine <=> Deoxyadenosine. Deoxyadenosine + Orthophosphate <=> Adenine + 2-Deoxy-D-ribose 1-phosphate (R02557, EC 2.4.2.1). Catalysed by purine-nucleoside phosphorylase: 109867745, 109874780, 109882428, pnp6, pnp4a, 109896923, pnp4b, 109906393.
- Deoxyadenosine => dAMP. ATP + Deoxyadenosine <=> ADP + dAMP (R02089, EC 2.7.1.76). Catalysed by deoxycitidine/deoxyadenosine/deoxyguanosine kinase: dck (109868562), zgc:110540 (109873072).
- dAMP <=> dADP. ATP + dAMP <=> ADP + dADP (R01547, EC 2.7.4.3). Catalysed by adenylate kinase: 109873782, 109876022, ak8, ak7b, 109898131, ak7a, 109902846, 109903669, 109907576, ak5; adenylate kinase: ak6; adenylate/nucleoside-diphosphate kinase: ak9.
- dAMP <=> Deoxyadenosine. dAMP + H2O <=> Deoxyadenosine + Orthophosphate (R02088, EC 3.1.3.5, 3.1.3.89). Catalysed by 5'-nucleotidase: nt5m, 109866363, 109867263, 109868469, 109873717, 109883907, nt5c1aa, nt5c2a, 109893768, 109894946, 109896623, 109900888, 109904522; 5'-deoxynucleotidase: hddc2 (109866602); 5'-nucleotidase: nt5e, 109893981, 109900630.
- Deoxyadenosine => Deoxyinosine. Deoxyadenosine + H2O <=> Deoxyinosine + Ammonia (R02556, EC 3.5.4.4). Catalysed by adenosine deaminase: 109869233, ada; adenosine deaminase CECR1: 109864544, 109867103, ada2b.
- Deoxyinosine <=> Hypoxanthine. Deoxyinosine + Orthophosphate <=> Hypoxanthine + 2-Deoxy-D-ribose 1-phosphate (R02748, EC 2.4.2.1). Catalysed by purine-nucleoside phosphorylase: 109867745, 109874780, 109882428, pnp6, pnp4a, 109896923, pnp4b, 109906393.
- Adenine => 8-Hydroxyadenine. Adenine + NAD+ + H2O <=> 8-Hydroxyadenine + NADH + H+ (R12987, EC 1.17.1.4). Catalysed by xanthine dehydrogenase/oxidase: xdh.
- 8-Hydroxyadenine => 2,8-Dihydroxyadenine. 8-Hydroxyadenine + NAD+ + H2O <=> 2,8-Dihydroxyadenine + NADH + H+ (R12988, EC 1.17.1.4). Catalysed by xanthine dehydrogenase/oxidase: xdh.
- 8-Hydroxyadenine => 2,8-Dihydroxyadenine. 8-Hydroxyadenine + H2O + Oxygen <=> 2,8-Dihydroxyadenine + Hydrogen peroxide (R12990, EC 1.17.3.2). Catalysed by xanthine dehydrogenase/oxidase: xdh.
- Adenine => 8-Hydroxyadenine. Adenine + H2O + Oxygen <=> 8-Hydroxyadenine + Hydrogen peroxide (R12989, EC 1.17.3.2). Catalysed by xanthine dehydrogenase/oxidase: xdh.
- AMP <=> Adenine. AMP + Diphosphate <=> Adenine + 5-Phospho-alpha-D-ribose 1-diphosphate (R00190, EC 2.4.2.7). Catalysed by adenine phosphoribosyltransferase: 109895462.
- Adenosine <=> AMP. ATP + Adenosine <=> ADP + AMP (R00185, EC 2.7.1.20). Catalysed by adenosine kinase: 109889718, 109899937.
- Adenosine <=> Adenine. Adenosine + Orthophosphate <=> Adenine + alpha-D-Ribose 1-phosphate (R01561, EC 2.4.2.1). Catalysed by purine-nucleoside phosphorylase: 109867745, 109874780, 109882428, pnp6, pnp4a, 109896923, pnp4b, 109906393; purine-nucleoside/S-methyl-5'-thioadenosine phosphorylase / adenosine deaminase: lacc1.
- Xanthine => Xanthosine 5'-phosphate. Xanthosine 5'-phosphate + Diphosphate <=> Xanthine + 5-Phospho-alpha-D-ribose 1-diphosphate (R02142, EC 2.4.2.8). Catalysed by hypoxanthine phosphoribosyltransferase: 109867433, 109889460, hprt1.
- Xanthosine 5'-phosphate => Xanthosine. Xanthosine 5'-phosphate + H2O <=> Xanthosine + Orthophosphate (R02719, EC 3.1.3.5). Catalysed by 5'-nucleotidase: nt5m, 109866363, 109867263, 109868469, 109873717, 109883907, nt5c1aa, nt5c2a, 109893768, 109894946, 109896623, 109900888, 109904522; 5'-nucleotidase: nt5e, 109893981, 109900630.
- Xanthosine <=> Xanthine. Xanthosine + Orthophosphate <=> Xanthine + alpha-D-Ribose 1-phosphate (R02297, EC 2.4.2.1). Catalysed by purine-nucleoside phosphorylase: 109867745, 109874780, 109882428, pnp6, pnp4a, 109896923, pnp4b, 109906393.
- ADP => AMP. ADP + H2O <=> AMP + Orthophosphate (R00122, EC 3.6.1.5). Catalysed by apyrase: 109871035, 109884251, entpd8 (109891273), 109901906, 109901907, 116352755.
- P1,P4-Bis(5'-adenosyl)tetraphosphate => ATP. P1,P4-Bis(5'-adenosyl)tetraphosphate + H2O <=> ATP + AMP (R00184, EC 3.6.1.17). Catalysed by bis(5'-nucleosidyl)-tetraphosphatase: nudt2 (109891368).
- ATP => ADP. ATP + H2O <=> ADP + Orthophosphate (R00086, EC 3.6.1.15, 3.6.1.5, 3.6.1.-). Catalysed by adenosinetriphosphatase: 109868510, 109874180; apyrase: 109871035, 109884251, entpd8, 109901906, 109901907, 116352755; nucleoside-triphosphatase: ntpcr (109885054).
- ATP => AMP. ATP + H2O <=> AMP + Diphosphate (R00087, EC 3.6.1.9). Catalysed by ectonucleotide pyrophosphatase/phosphodiesterase family member 1/3: 109866331, enpp1 (109900576), 109907495.
- ATP => 3',5'-Cyclic AMP. ATP <=> 3',5'-Cyclic AMP + Diphosphate (R00089, EC 4.6.1.1). Catalysed by adenylate cyclase 1: 109872139, 109875142, adcy1a (109886998); adenylate cyclase 2: 109881128, adcy2b (109908625); adenylate cyclase 3: 109864829, 109866597, 109902225; adenylate cyclase 5: 109868074, 109870742; adenylate cyclase 6: 109869150, 109869860, 109907076, 109907793; adenylate cyclase 7: 109881364, 109881656; adenylate cyclase 8: adcy8 (109875096), 109881906; adenylate cyclase 9: adcy9b (109878239), 109880859, 109880861; adenylate cyclase 10: adcy10 (109890410).
- 3',5'-Cyclic AMP => AMP. 3',5'-Cyclic AMP + H2O <=> AMP (R00191, EC 3.1.4.17, 3.1.4.53). Catalysed by cAMP-specific phosphodiesterase 4: 109868753, 109871981, 109872089, 109874657, pde4ca (109875015), 109876984, pde4cb (109889120), 109891978, 109895711, pde4a (109897614), pde4ba (109898126), 109902377, 109902840, 116371556; cGMP-inhibited 3',5'-cyclic phosphodiesterase B: pde3b (109888445), 109895222; dual 3',5'-cyclic-AMP and -GMP phosphodiesterase 11: pde11a (109866912), 109878213, pde11al (116359234); calcium/calmodulin-dependent 3',5'-cyclic nucleotide phosphodiesterase: 109868555, pde1a (109871267), 109877922, 109882879, 109891454, pde1ca (109909987), 116371381; cGMP-dependent 3',5'-cyclic phosphodiesterase: 109875655, pde2a (109880530), 109883037, 109891782; high affinity cAMP-specific 3',5'-cyclic phosphodiesterase 7: 109871989, pde7a (109875280), 109899268, 109909847; high affinity cAMP-specific and IBMX-insensitive 3',5'-cyclic phosphodiesterase 8: 109868673, pde8b (109874287), 109878472, 116366234, 116368518; cAMP and cAMP-inhibited cGMP 3',5'-cyclic phosphodiesterase 10: pde10a (109883317), 116357461, 116362712; cGMP-inhibited 3',5'-cyclic phosphodiesterase A: 109864610, 109867058, 109896313.
- GMP => IMP. IMP + Ammonia + NADP+ <=> GMP + NADPH + H+ (R01134, EC 1.7.1.7). Catalysed by GMP reductase: 109882590, 109882599, gmpr (109882946), 109896440, 109906227.
- Guanine => GMP. GMP + Diphosphate <=> Guanine + 5-Phospho-alpha-D-ribose 1-diphosphate (R01229, EC 2.4.2.8). Catalysed by hypoxanthine phosphoribosyltransferase: 109867433, 109889460, hprt1.
- GDP => GMP. GDP + H2O <=> GMP + Orthophosphate (R00328, EC 3.6.1.5, 3.6.1.6). Catalysed by apyrase: 109871035, 109884251, entpd8, 109901906, 109901907, 116352755; ectonucleoside triphosphate diphosphohydrolase 5/6: 109894489, entpd6 (109899663), 109900958, entpd5a (109903190), 116356161; soluble calcium-activated nucleotidase 1: 109876849, 109877380, cant1a (109877398), 116366565; ectonucleoside triphosphate diphosphohydrolase 4: 109879324, entpd4 (109895871).
- dGTP => dGMP. dGTP + H2O <=> dGMP + Diphosphate (R01855, EC 3.6.1.-). Catalysed by XTP/dITP diphosphohydrolase: itpa (109897992).
- dGMP <=> Deoxyguanosine. dGMP + H2O <=> Deoxyguanosine + Orthophosphate (R01968, EC 3.1.3.5, 3.1.3.89). Catalysed by 5'-nucleotidase: nt5m, 109866363, 109867263, 109868469, 109873717, 109883907, nt5c1aa, nt5c2a, 109893768, 109894946, 109896623, 109900888, 109904522; 5'-deoxynucleotidase: hddc2; 5'-nucleotidase: nt5e, 109893981, 109900630.
- Deoxyguanosine <=> dGMP. ATP + Deoxyguanosine <=> ADP + dGMP (R01967, EC 2.7.1.113). Catalysed by deoxycitidine/deoxyadenosine/deoxyguanosine kinase: dck, zgc:110540; deoxyguanosine kinase: dguok (109895943).
- dGMP <=> dGDP. ATP + dGMP <=> ADP + dGDP (R02090, EC 2.7.4.8). Catalysed by guanylate kinase: 109871729, guk1a, 109888514.
- N6-Succino-2-amino-2'-deoxyadenylate => dZMP. N6-Succino-2-amino-2'-deoxyadenylate <=> dZMP + Fumarate (R12851, EC 4.3.2.2). Catalysed by adenylosuccinate lyase: adsl, 109898284.
- dZMP => dZDP. dZMP + ATP <=> dZDP + ADP (R12852, EC 2.7.4.8). Catalysed by guanylate kinase: 109871729, guk1a, 109888514.
- dZDP => dZTP. dZDP + ATP <=> dZTP + ADP (R12853, EC 2.7.4.6). Catalysed by nucleoside-diphosphate kinase: 109865448, 109870374, nme6, nme7, nme4, nme3, 109893270, 109898363, 109909751.
- Deoxyguanosine <=> Guanine. Deoxyguanosine + Orthophosphate <=> Guanine + 2-Deoxy-D-ribose 1-phosphate (R01969, EC 2.4.2.1). Catalysed by purine-nucleoside phosphorylase: 109867745, 109874780, 109882428, pnp6, pnp4a, 109896923, pnp4b, 109906393.
- GTP => GDP. GTP + H2O <=> GDP + Orthophosphate (R00335, EC 3.6.1.5). Catalysed by apyrase: 109871035, 109884251, entpd8, 109901906, 109901907, 116352755.
- GTP => GMP. GTP + H2O <=> GMP + Diphosphate (R00426, EC 3.6.1.9). Catalysed by ectonucleotide pyrophosphatase/phosphodiesterase family member 1/3: 109866331, enpp1, 109907495.
- Guanosine 3'-diphosphate 5'-triphosphate <=> Guanosine 3',5'-bis(diphosphate). Guanosine 3'-diphosphate 5'-triphosphate + H2O <=> Guanosine 3',5'-bis(diphosphate) + Orthophosphate (R03409, EC 3.6.1.11). Catalysed by exopolyphosphatase: 109875845, 109900261, 109906919, 116376346.
- Guanosine 3',5'-bis(diphosphate) <=> GDP. Guanosine 3',5'-bis(diphosphate) + H2O <=> GDP + Diphosphate (R00336, EC 3.1.7.2). Catalysed by guanosine-3',5'-bis(diphosphate) 3'-pyrophosphohydrolase: 109880821, 109880834, 116364363.
- GTP => 3',5'-Cyclic GMP. GTP <=> 3',5'-Cyclic GMP + Diphosphate (R00434, EC 4.6.1.1, 4.6.1.2). Catalysed by guanylate cyclase, other: 109901724, 109903638, 109910078; adenylate cyclase 1: 109872139, 109875142, adcy1a; adenylate cyclase 2: 109881128, adcy2b; adenylate cyclase 3: 109864829, 109866597, 109902225; adenylate cyclase 5: 109868074, 109870742; adenylate cyclase 6: 109869150, 109869860, 109907076, 109907793; adenylate cyclase 7: 109881364, 109881656; adenylate cyclase 8: adcy8, 109881906; adenylate cyclase 9: adcy9b, 109880859, 109880861; adenylate cyclase 10: adcy10; guanylate cyclase soluble subunit alpha: 109893862, gucy1a1 (109900331), gucy1a2 (109906120), 109909489; guanylate cyclase soluble subunit beta: gucy1b2 (109879657), gucy1b1 (109901045), 109909340; heat-stable enterotoxin receptor: 109870303, 109884384, 109897350, gucy2cb (109899995); guanylate cyclase 2D/E: 109875631, 109891792; guanylate cyclase 2F: 109873857, 109906103, gc2 (109906184), 109909240; atrial natriuretic peptide receptor 1: 109875808, 109901951, 109907461, 109908026; atrial natriuretic peptide receptor 2: 109866679, 109867948, 109873703; guanylate cyclase 2G: gucy2g (109865172).
- 3',5'-Cyclic GMP => GMP. 3',5'-Cyclic GMP + H2O <=> GMP (R01234, EC 3.1.4.17, 3.1.4.35). Catalysed by rod cGMP-specific 3',5'-cyclic phosphodiesterase subunit alpha: pde6a (109905996); cGMP-inhibited 3',5'-cyclic phosphodiesterase B: pde3b, 109895222; dual 3',5'-cyclic-AMP and -GMP phosphodiesterase 11: pde11a, 109878213, pde11al; calcium/calmodulin-dependent 3',5'-cyclic nucleotide phosphodiesterase: 109868555, pde1a, 109877922, 109882879, 109891454, pde1ca, 116371381; rod cGMP-specific 3',5'-cyclic phosphodiesterase subunit beta: 109868187, 109892466; cone cGMP-specific 3',5'-cyclic phosphodiesterase subunit alpha': 109865193, pde6c (109870299); retinal rod rhodopsin-sensitive cGMP 3',5'-cyclic phosphodiesterase subunit delta: 109886040, 109898175; retinal rod rhodopsin-sensitive cGMP 3',5'-cyclic phosphodiesterase subunit gamma: 109866002, 109869931, pde6gb (109899154), 116375276; retinal cone rhodopsin-sensitive cGMP 3',5'-cyclic phosphodiesterase subunit gamma: 109892262, 109898627; high affinity cGMP-specific 3',5'-cyclic phosphodiesterase 9: 109871361, pde9ab (109873180), 109904502, pde9aa (109905295), 109906040, 109908859; cGMP-specific 3',5'-cyclic phosphodiesterase: 109896475, 109906607, 116364152; cGMP-dependent 3',5'-cyclic phosphodiesterase: 109875655, pde2a, 109883037, 109891782; cAMP and cAMP-inhibited cGMP 3',5'-cyclic phosphodiesterase 10: pde10a, 116357461, 116362712; cGMP-inhibited 3',5'-cyclic phosphodiesterase A: 109864610, 109867058, 109896313.
- GTP => P1,P4-Bis(5'-guanosyl) tetraphosphate. P1,P4-Bis(5'-guanosyl) tetraphosphate + H2O <=> GTP + GMP (R01232, EC 3.6.1.17). Catalysed by bis(5'-nucleosidyl)-tetraphosphatase: nudt2.
- P1,P3-Bis(5'-adenosyl) triphosphate => ADP. P1,P3-Bis(5'-adenosyl) triphosphate + H2O <=> ADP + AMP (R00187, EC 3.6.1.29). Catalysed by bis(5'-adenosyl)-triphosphatase: fhit (109896938); ectonucleotide pyrophosphatase/phosphodiesterase family member 4: enpp4 (109894416).
- ITP => IDP. ITP + H2O <=> IDP + Orthophosphate (R00719, EC 3.6.1.5). Catalysed by apyrase: 109871035, 109884251, entpd8, 109901906, 109901907, 116352755.
- IDP <=> ITP. ATP + IDP <=> ADP + ITP (R00722, EC 2.7.4.6). Catalysed by nucleoside-diphosphate kinase: 109865448, 109870374, nme6, nme7, nme4, nme3, 109893270, 109898363, 109909751; adenylate/nucleoside-diphosphate kinase: ak9.
- ITP => IMP. ITP + H2O <=> IMP + Diphosphate (R00720, EC 3.6.1.66). Catalysed by XTP/dITP diphosphohydrolase: itpa.
- IDP => IMP. IDP + H2O <=> IMP + Orthophosphate (R00961, EC 3.6.1.5, 3.6.1.6, 3.6.1.64). Catalysed by apyrase: 109871035, 109884251, entpd8, 109901906, 109901907, 116352755; ectonucleoside triphosphate diphosphohydrolase 5/6: 109894489, entpd6, 109900958, entpd5a, 116356161; soluble calcium-activated nucleotidase 1: 109876849, 109877380, cant1a, 116366565; ectonucleoside triphosphate diphosphohydrolase 4: 109879324, entpd4; U8 snoRNA-decapping enzyme: zgc:103759 (109870870).
- ADP-ribose => D-Ribose 5-phosphate. ADP-ribose + H2O <=> AMP + D-Ribose 5-phosphate (R01054, EC 3.6.1.13, 3.6.1.53). Catalysed by manganese-dependent ADP-ribose/CDP-alcohol diphosphatase: adprm (109870476); ADP-ribose diphosphatase / 8-oxo-dGDP phosphatase / ADP-D-ribose pyrophosphorylase: 109879976, 109910356; ADP-ribose diphosphatase: nudt9 (109893108).
- alpha-D-Ribose 1-phosphate <=> D-Ribose 5-phosphate (R01057, EC 5.4.2.2, 5.4.2.7). Catalysed by phosphoglucomutase: 109874632, 109898136, pgm1 (109902852); phosphoglucomutase / phosphopentomutase: pgm2 (109885010), 116362654.
- P1,P4-Bis(5'-xanthosyl) tetraphosphate => XTP. P1,P4-Bis(5'-xanthosyl) tetraphosphate + H2O <=> XTP + Xanthosine 5'-phosphate (R02805, EC 3.6.1.17). Catalysed by bis(5'-nucleosidyl)-tetraphosphatase: nudt2.
- XTP => Xanthosine 5'-phosphate. XTP + H2O <=> Xanthosine 5'-phosphate + Diphosphate (R02720, EC 3.6.1.66). Catalysed by XTP/dITP diphosphohydrolase: itpa.
- dIDP <=> dITP. ATP + dIDP <=> ADP + dITP (R03530, EC 2.7.4.6). Catalysed by nucleoside-diphosphate kinase: 109865448, 109870374, nme6, nme7, nme4, nme3, 109893270, 109898363, 109909751; adenylate/nucleoside-diphosphate kinase: ak9.
- dITP => 2'-Deoxyinosine 5'-phosphate. dITP + H2O <=> 2'-Deoxyinosine 5'-phosphate + Diphosphate (R03531, EC 3.6.1.66). Catalysed by XTP/dITP diphosphohydrolase: itpa.
- dIDP => 2'-Deoxyinosine 5'-phosphate. dIDP + H2O <=> 2'-Deoxyinosine 5'-phosphate + Orthophosphate (R10235, EC 3.6.1.64). Catalysed by U8 snoRNA-decapping enzyme: zgc:103759.
- Sulfate => Adenylyl sulfate. ATP + Sulfate <=> Diphosphate + Adenylyl sulfate (R00529, EC 2.7.7.4). Catalysed by 3'-phosphoadenosine 5'-phosphosulfate synthase: papss2b (109865355), 109876809, 109877296, 109889948.
- Adenylyl sulfate => 3'-Phosphoadenylyl sulfate. ATP + Adenylyl sulfate <=> ADP + 3'-Phosphoadenylyl sulfate (R00509, EC 2.7.1.25). Catalysed by 3'-phosphoadenosine 5'-phosphosulfate synthase: papss2b, 109876809, 109877296, 109889948.

## Compounds on the reference map, across all species
ATP; ADP; CO2; Ammonia; AMP; GDP; Glycine; DNA; GTP; RNA; Glyoxylate; 3'-Phosphoadenylyl sulfate; Adenosine 3',5'-bisphosphate; Sulfate; L-Glutamine; ITP; Urea; IDP; D-Ribose 5-phosphate; 5-Phospho-alpha-D-ribose 1-diphosphate; IMP; dATP; GMP; Adenine; Carbamoyl phosphate; dADP; Oxalate; Adenosine; Adenylyl sulfate; Guanine; Hypoxanthine; dGTP; HCO3-; Inosine; ADP-ribose; Deoxyguanosine; dAMP; dGDP; dGMP; Urate; Xanthine; Guanosine; Allantoate; Deoxyadenosine; 3',5'-Cyclic AMP; (S)-Ureidoglycolate; alpha-D-Ribose 1-phosphate; Xanthosine 5'-phosphate; XTP; Oxalureate; 3',5'-Cyclic GMP; Guanosine 3',5'-bis(diphosphate); P1,P4-Bis(5'-adenosyl)tetraphosphate; P1,P4-Bis(5'-guanosyl) tetraphosphate; dIDP; dITP; 3'-AMP; Oxamate; Xanthosine; (S)-Ureidoglycine; (R)(-)-Allantoin; (S)-Allantoin; 2',3'-Cyclic AMP; N-Formiminoglycine; 5-Phosphoribosylamine; Aminoimidazole ribotide; Adenosine tetraphosphate; Inosine 5'-tetraphosphate; N6-(1,2-Dicarboxyethyl)-AMP; 5'-Phosphoribosylglycinamide; 5-Amino-4-imidazolecarboxyamide; 5'-Phosphoribosyl-N-formylglycinamide; P1,P4-Bis(5'-xanthosyl) tetraphosphate; Guanosine 3'-diphosphate 5'-triphosphate; 2-(Formamido)-N1-(5'-phosphoribosyl)acetamidine; 1-(5'-Phosphoribosyl)-5-amino-4-imidazolecarboxamide; 1-(5'-Phosphoribosyl)-5-formamido-4-imidazolecarboxamide; 1-(5-Phospho-D-ribosyl)-5-amino-4-imidazolecarboxylate; 1-(5'-Phosphoribosyl)-5-amino-4-(N-succinocarboxamide)-imidazole; 5-Aminoimidazole; Deoxyinosine; Urate-3-ribonucleoside; 5-Ureido-4-imidazole carboxylate; 5-Amino-4-imidazole carboxylate; Acetyl adenylate; Guanosine 3'-phosphate; 2',3'-Cyclic GMP; Imidazolone; 2'-Deoxyinosine 5'-phosphate; P1,P3-Bis(5'-adenosyl) triphosphate; 5'-Benzoylphosphoadenosine; 5'-Butyrylphosphoinosine; 5-Hydroxyisourate; 5-Hydroxy-2-oxo-4-ureido-2,5-dihydro-1H-imidazole-5-carboxylate; 5-Carboxyamino-1-(5-phospho-D-ribosyl)imidazole; N6-Succino-2-amino-2'-deoxyadenylate; dZMP; dZDP; dZTP; 8-Hydroxyadenine; 2,8-Dihydroxyadenine

This pathway is Purine metabolism - Oncorhynchus kisutch (coho salmon).
KEGG pathway oki00230
Class: Metabolism > Nucleotide metabolism

## Modules complete in this genome
- De novo purine biosynthesis, PRPP + glutamine => IMP (M00048)
- Adenine ribonucleotide biosynthesis, IMP => ADP,ATP (M00049)
- Guanine ribonucleotide biosynthesis, IMP => GDP,GTP (M00050)
- Deoxyribonucleotide biosynthesis, ADP/GDP/CDP/UDP => dATP/dGTP/dCTP/dUTP (M00053)
- PRPP biosynthesis, ribose-5P => PRPP (M00005)
- Purine degradation, xanthine => urea (M00546)
- Guanine ribonucleotide degradation, GMP => Urate (M00959)
- Adenine ribonucleotide degradation, AMP => Urate (M00958)

## Related pathways
- Pentose phosphate pathway; Arginine biosynthesis; Alanine, aspartate and glutamate metabolism; Glycine, serine and threonine metabolism; Histidine metabolism; Glyoxylate and dicarboxylate metabolism; Thiamine metabolism; Riboflavin metabolism; Folate biosynthesis
